Lachancea_fermentati (Yeast-Species-GEMs, models): Reactions with no subsystem (part 11 of 11)
Organism: Lachancea fermentati
1877 reactions and 407 genes.

- H+ [extracellular] + Ala-Asp [extracellular] ⇌ H+ [cytoplasm] + Ala-Asp [cytoplasm]. ala-L-asp-L transport via proton symport, encoded by A0A1G4M6H7_LACFM or A0A1G4M815_LACFM or A0A1G4M7C3_LACFM or A0A1G4M6K4_LACFM or A0A1G4MEJ1_LACFM. NOTES: added after the Biolog update (PR #149); seed:rxn12628;Ala-Asp_N Source
- H+ [cytoplasm] + Ala-Asp [cytoplasm] ⇌ H+ [vacuole] + Ala-Asp [vacuole]. ala-L-asp-L transport via proton symport, no gene assigned. NOTES: added after the Biolog update (PR #149); seed:rxn12628;Ala-Asp_N Source
- H2O + Ala-Asp → L-aspartate + L-alanine in the vacuole. dipeptidase (EC 3.4.13.18), no gene assigned. NOTES: added after the Biolog update (PR #149); rhea:37267;Ala-Asp_N Source
- H+ [vacuole] + L-aspartate [vacuole] → H+ [cytoplasm] + L-aspartate [cytoplasm]. L-aspartate transport, encoded by A0A1G4M8B6_LACFM.
- H+ [extracellular] + 2',3'-cyclic CMP [extracellular] ⇌ H+ [cytoplasm] + 2',3'-cyclic CMP [cytoplasm]. 2',3'-Cyclic CMP transport in via proton symport, no gene assigned. NOTES: added after the Biolog update (PR #149); seed:rxn11401;2',3'-cyclic CMP_P Source
- H2O + 2',3'-cyclic CMP → H+ + cytidine 2'-phosphate in the cytoplasm. cyclic phosphodiesterase (EC 3.1.4.37), no gene assigned. NOTES: added after the Biolog update (PR #149); rhea:41956;cytidine 2'-phosphate_P Source
- H+ [extracellular] + methyl alpha-D-glucopyranoside [extracellular] ⇌ H+ [cytoplasm] + methyl alpha-D-glucopyranoside [cytoplasm]. alpha-Methyl-D-glucoside transport via proton symport, no gene assigned. NOTES: added after the Biolog update (PR #149); seed:rxn12524;methyl alpha-D-glucopyranoside_C Source
- D-tagatose [extracellular] ⇌ D-tagatose [cytoplasm]. D-tagatose uptake via diffusion, encoded by A0A1G4MC24_LACFM or A0A1G4MC24_LACFM or Lachancea_fermentati@Seq_2144 or Lachancea_fermentati@Seq_470 or A0A1G4MC24_LACFM or A0A1G4MBI6_LACFM. NOTES: added after the Biolog update (PR #149); bigg:TAGAT_Dt;D-tagatose_C Source
- ATP + D-tagatose → ADP + H+ + D-tagatofuranose 6-phosphate in the cytoplasm. ATP:D-tagatose 6-phosphotransferase (EC 2.7.1.101), no gene assigned. NOTES: added after the Biolog update (PR #149); seed:rxn02094;D-tagatose_C Source
- H+ [extracellular] + Ala-Gln [extracellular] ⇌ H+ [cytoplasm] + Ala-Gln [cytoplasm]. Ala-Gln transport via proton symport, encoded by A0A1G4M6H7_LACFM or A0A1G4M815_LACFM or A0A1G4M7C3_LACFM or A0A1G4M6K4_LACFM or A0A1G4MEJ1_LACFM. NOTES: added after the Biolog update (PR #149); seed:rxn12568;Ala-Gln_N Source
- H+ [cytoplasm] + Ala-Gln [cytoplasm] ⇌ H+ [vacuole] + Ala-Gln [vacuole]. Ala-Gln transport via proton symport, no gene assigned. NOTES: added after the Biolog update (PR #149); seed:rxn12568;Ala-Gln_N Source
- H2O + Ala-Gln → L-glutamine + L-alanine in the vacuole. cytosol nonspecific dipeptidase (EC 3.4.13.18), no gene assigned. NOTES: added after the Biolog update (PR #149); rhea:37275;Ala-Gln_N Source
- H2O + alpha-maltotriose → D-glucose + maltose in the extracellular. Maltodextrin glucosidase (maltotriose) (EC 3.2.1.20), no gene assigned. NOTES: added after the Biolog update (PR #149); seed:rxn05746;alpha-maltotriose_C Source
- H+ [extracellular] + maltose [extracellular] → H+ [cytoplasm] + maltose [cytoplasm]. maltose transport, encoded by A0A1G4M9Y0_LACFM or A0A1G4MGH3_LACFM.
- H+ [extracellular] + Ala-Thr [extracellular] ⇌ H+ [cytoplasm] + Ala-Thr [cytoplasm]. Ala-Thr transport via proton symport (extracellular to cytosol), encoded by A0A1G4M6H7_LACFM or A0A1G4M815_LACFM or A0A1G4M7C3_LACFM or A0A1G4M6K4_LACFM or A0A1G4MEJ1_LACFM. NOTES: added after the Biolog update (PR #149); Ala-Thr_N Source
- H+ [cytoplasm] + Ala-Thr [cytoplasm] ⇌ H+ [vacuole] + Ala-Thr [vacuole]. Ala-Thr transport via proton symport, no gene assigned. NOTES: added after the Biolog update (PR #149); Ala-Thr_N Source
- H2O + Ala-Thr → L-alanine + L-threonine in the vacuole. Cytosol non-specific dipeptidase (EC 3.4.13.18), no gene assigned. NOTES: added after the Biolog update (PR #149); rhea:37299;Ala-Thr_N Source
- H+ [extracellular] + Gly-Asn [extracellular] ⇌ H+ [cytoplasm] + Gly-Asn [cytoplasm]. Gly-Asn transport via proton symport (extracellular to cytosol), encoded by A0A1G4M6H7_LACFM or A0A1G4M815_LACFM or A0A1G4M7C3_LACFM or A0A1G4M6K4_LACFM or A0A1G4MEJ1_LACFM. NOTES: added after the Biolog update (PR #149); Gly-Asn_N Source
- H+ [cytoplasm] + Gly-Asn [cytoplasm] ⇌ H+ [vacuole] + Gly-Asn [vacuole]. Gly-Asn transport via proton symport, no gene assigned. NOTES: added after the Biolog update (PR #149); Gly-Asn_N Source
- H2O + Gly-Asn → L-asparagine + L-glycine in the vacuole. Cytosol non-specific dipeptidase (EC 3.4.13.18), no gene assigned. NOTES: added after the Biolog update (PR #149); rhea:37307;Gly-Asn_N Source
- glycerol 1-phosphate [extracellular] ⇌ glycerol 1-phosphate [cytoplasm]. glycerol 1-phosphate transport, no gene assigned. NOTES: added after the Biolog update (PR #149); glycerol 1-phosphate_P Source
- H2O + glycerol 1-phosphate → glycerol + phosphate in the cytoplasm. glycerol-1-phosphate phosphohydrolase, encoded by A0A1G4M6M9_LACFM or A0A1G4M7S9_LACFM. NOTES: added after the Biolog update (PR #149); glycerol 1-phosphate_P Source
- H+ [extracellular] + O-phosphonatooxy-D-serine(2-) [extracellular] ⇌ H+ [cytoplasm] + O-phosphonatooxy-D-serine(2-) [cytoplasm]. D-O-Phosphoserine transport in/out via proton symport, no gene assigned. NOTES: added after the Biolog update (PR #149); seed:rxn05639;O-phosphonatooxy-D-serine(2-)_P Source
- H2O + O-phosphonatooxy-D-serine(2-) ⇌ phosphate + D-Serine in the cytoplasm. D-O-Phosphoserine phosphohydrolase (EC 3.1.3.3), no gene assigned. NOTES: added after the Biolog update (PR #149); rhea:24873;O-phosphonatooxy-D-serine(2-)_P Source
- H+ [extracellular] + Ala-Glu [extracellular] ⇌ H+ [cytoplasm] + Ala-Glu [cytoplasm]. L-alanyl-L-glutamate transport in via proton symport, encoded by A0A1G4M6H7_LACFM or A0A1G4M815_LACFM or A0A1G4M7C3_LACFM or A0A1G4M6K4_LACFM or A0A1G4MEJ1_LACFM. NOTES: added after the Biolog update (PR #149); rhea:35131;Ala-Glu_N Source
- H+ [cytoplasm] + Ala-Glu [cytoplasm] ⇌ H+ [vacuole] + Ala-Glu [vacuole]. L-alanyl-L-glutamate transport in via proton symport, no gene assigned. NOTES: added after the Biolog update (PR #149); rhea:35131;Ala-Glu_N Source
- H2O + Ala-Glu → L-glutamate + L-alanine in the vacuole. L-alanyl-gamma-L-glutamate peptidase (EC 3.4.13.18), no gene assigned. NOTES: added after the Biolog update (PR #149); rhea:29335;Ala-Glu_N Source
- H+ [vacuole] + L-glutamate [vacuole] → H+ [cytoplasm] + L-glutamate [cytoplasm]. L-glutamate transport, encoded by A0A1G4M8B6_LACFM.
- H+ [extracellular] + L-cysteate [extracellular] ⇌ H+ [cytoplasm] + L-cysteate [cytoplasm]. L-Cysteate transport via proton symport, no gene assigned. NOTES: added after the Biolog update (PR #149); seed:rxn12602;L-cysteate_S Source
- H2O + L-cysteate → ammonium + pyruvate + sulphite in the cytoplasm. L-cysteate bisulfite-lyase (deaminating) (EC 4.4.1.25), no gene assigned. NOTES: added after the Biolog update (PR #149); rhea:13441;L-cysteate_S Source
- H+ [extracellular] + 2-hydroxyethane-1-sulfonate [extracellular] ⇌ H+ [cytoplasm] + 2-hydroxyethane-1-sulfonate [cytoplasm]. 2-Hydroxyethanesulfonate transport via proton symport, no gene assigned. NOTES: added after the Biolog update (PR #149); seed:rxn12535;2-hydroxyethane-1-sulfonate_S Source
- H+ [extracellular] + 3-oxalomalate(3-) [extracellular] ⇌ H+ [cytoplasm] + 3-oxalomalate(3-) [cytoplasm]. 3-Oxalomalate transport via proton symport, no gene assigned. NOTES: added after the Biolog update (PR #149); seed:rxn12545;3-oxalomalate(3-)_C Source
- H+ [extracellular] + Gly-Gln [extracellular] ⇌ H+ [cytoplasm] + Gly-Gln [cytoplasm]. Gly-Gln transport via proton symport, encoded by A0A1G4M6H7_LACFM or A0A1G4M815_LACFM or A0A1G4M7C3_LACFM or A0A1G4M6K4_LACFM or A0A1G4MEJ1_LACFM. NOTES: added after the Biolog update (PR #149); seed:rxn12555;Gly-Gln_N Source
- H+ [cytoplasm] + Gly-Gln [cytoplasm] ⇌ H+ [vacuole] + Gly-Gln [vacuole]. Gly-Gln transport via proton symport, no gene assigned. NOTES: added after the Biolog update (PR #149); seed:rxn12555;Gly-Gln_N Source
- H2O + Gly-Gln → L-glutamine + L-glycine in the vacuole. Cytosol non-specific dipeptidase (EC 3.4.13.18), no gene assigned. NOTES: added after the Biolog update (PR #149); rhea:37315;Gly-Gln_N Source
- H+ [extracellular] + N(alpha)-acetyl-L-methionine [extracellular] ⇌ H+ [cytoplasm] + N(alpha)-acetyl-L-methionine [cytoplasm]. N-Acetylmethionine transport via proton symport, no gene assigned. NOTES: added after the Biolog update (PR #149); seed:rxn12570;N(alpha)-acetyl-L-methionine_S Source
- H+ [extracellular] + O(4)-phospho-L-tyrosine [extracellular] ⇌ H+ [cytoplasm] + O(4)-phospho-L-tyrosine [cytoplasm]. Phosphotyrosine transport via proton symport, no gene assigned. NOTES: added after the Biolog update (PR #149); seed:rxn12580;O(4)-phospho-L-tyrosine_P Source
- H2O + O(4)-phospho-L-tyrosine → L-tyrosine + phosphate in the cytoplasm. acid phosphatase / phosphotransferase, no gene assigned. NOTES: added after the Biolog update (PR #149); rhea:30863;O(4)-phospho-L-tyrosine_P Source
- H+ [extracellular] + Ala-His [extracellular] ⇌ H+ [cytoplasm] + Ala-His [cytoplasm]. Ala-His transport via proton symport, encoded by A0A1G4M6H7_LACFM or A0A1G4M815_LACFM or A0A1G4M7C3_LACFM or A0A1G4M6K4_LACFM or A0A1G4MEJ1_LACFM. NOTES: added after the Biolog update (PR #149); seed:rxn12594;Ala-His_N Source
- H+ [cytoplasm] + Ala-His [cytoplasm] ⇌ H+ [vacuole] + Ala-His [vacuole]. Ala-His transport via proton symport, no gene assigned. NOTES: added after the Biolog update (PR #149); seed:rxn12594;Ala-His_N Source
- H2O + Ala-His → L-histidine + L-alanine in the vacuole. Cytosol non-specific dipeptidase (EC 3.4.13.18), no gene assigned. NOTES: added after the Biolog update (PR #149); rhea:37283;Ala-His_N Source
- thymidine 3'-monophosphate [extracellular] ⇌ thymidine 3'-monophosphate [cytoplasm]. thymidine 3-monophosphate transport, no gene assigned. NOTES: added after the Biolog update (PR #149); thymidine 3'-monophosphate_P Source
- H2O + thymidine 3'-monophosphate → phosphate + thymidine in the cytoplasm. deoxynucleotide 3'-phosphatase (EC 3.1.3.34), no gene assigned. NOTES: added after the Biolog update (PR #149); rhea:37247;thymidine 3'-monophosphate_P Source
- thymidine 5'-monophosphate [extracellular] ⇌ thymidine 5'-monophosphate [cytoplasm]. thymidine 5-monophosphate transport, no gene assigned. NOTES: added after the Biolog update (PR #149); thymidine 5'-monophosphate_P Source
- H2O + thymidine 5'-monophosphate → phosphate + thymidine in the cytoplasm. nucleotide-specific phosphatase (thymidine 5'-monophosphate), no gene assigned. NOTES: added after the Biolog update (PR #149); thymidine 5'-monophosphate_P Source
- H+ [extracellular] + Gly-Glu [extracellular] ⇌ H+ [cytoplasm] + Gly-Glu [cytoplasm]. Gly-Glu transport via proton symport (extracellular to cytosol), encoded by A0A1G4M6H7_LACFM or A0A1G4M815_LACFM or A0A1G4M7C3_LACFM or A0A1G4M6K4_LACFM or A0A1G4MEJ1_LACFM. NOTES: added after the Biolog update (PR #149); Gly-Glu_N Source
- H+ [cytoplasm] + Gly-Glu [cytoplasm] ⇌ H+ [vacuole] + Gly-Glu [vacuole]. Gly-Glu transport via proton symport (cytosol to vacuole), no gene assigned. NOTES: added after the Biolog update (PR #149); Gly-Glu_N Source
- H2O + Gly-Glu → L-glutamate + L-glycine in the vacuole. cytosol nonspecific dipeptidase (EC 3.4.13.18), no gene assigned. NOTES: added after the Biolog update (PR #149); rhea:36463;Gly-Glu_N Source
- 2',3'-cyclic GMP [extracellular] ⇌ 2',3'-cyclic GMP [cytoplasm]. 23cGMP transport via diffusion (extracellular to periplasm), no gene assigned. NOTES: added after the Biolog update (PR #149); seed:rxn07927;2',3'-cyclic GMP_P Source
- H2O + 2',3'-cyclic GMP → H+ + guanosine 2'-monophosphate in the cytoplasm. cyclic phosphodiesterase (EC 3.1.4.37), no gene assigned. NOTES: added after the Biolog update (PR #149); rhea:37211;guanosine 2'-monophosphate_P Source
- H+ [extracellular] + 2-phospho-D-glyceric acid [extracellular] ⇌ 2-phospho-D-glyceric acid [cytoplasm] + H+ [cytoplasm]. D-Glycerate 2-phosphate transport in/out via proton symport, no gene assigned. NOTES: added after the Biolog update (PR #149); seed:rxn05474;2-phospho-D-glyceric acid_P Source
- H+ [extracellular] + 3-phosphonato-D-glycerate(3-) [extracellular] ⇌ 3-phosphonato-D-glycerate(3-) [cytoplasm] + H+ [cytoplasm]. 3-Phospho-D-glycerate transport in/out via proton symport, no gene assigned. NOTES: added after the Biolog update (PR #149); seed:rxn05479;3-phosphonato-D-glycerate(3-)_P Source
- D-glucose 1-phosphate [extracellular] ⇌ D-glucose 1-phosphate [cytoplasm]. D-glucose 1-phosphate transport via diffusion, no gene assigned. NOTES: added after the Biolog update (PR #149); seed:rxn08545;D-glucose 1-phosphate_P Source
- carbamoyl phosphate [extracellular] ⇌ carbamoyl phosphate [cytoplasm]. carbamoyl phosphate nuclear transport via diffusion, no gene assigned. NOTES: added after the Biolog update (PR #149); seed:rxn09823;carbamoyl phosphate_P Source
- H+ [extracellular] + Met-Ala [extracellular] ⇌ H+ [cytoplasm] + Met-Ala [cytoplasm]. Met-Ala transport via proton symport (extracellular to cytosol), encoded by A0A1G4M6H7_LACFM or A0A1G4M815_LACFM or A0A1G4M7C3_LACFM or A0A1G4M6K4_LACFM or A0A1G4MEJ1_LACFM. NOTES: added after the Biolog update (PR #149); Met-Ala_N Source
- H+ [cytoplasm] + Met-Ala [cytoplasm] ⇌ H+ [vacuole] + Met-Ala [vacuole]. Met-Ala transport via proton symport (cytosol to vacuole), no gene assigned. NOTES: added after the Biolog update (PR #149); Met-Ala_N Source
- H+ [extracellular] + 3-phospho-serine [extracellular] ⇌ 3-phospho-serine [cytoplasm] + H+ [cytoplasm]. O-Phospho-L-serine transport in via proton symport, no gene assigned. NOTES: added after the Biolog update (PR #149); seed:rxn05640;3-phospho-serine_P Source
- D-mannose 6-phosphate [extracellular] ⇌ D-mannose 6-phosphate [cytoplasm]. Mannose 6-phosphate transport via diffusion (extracellular to periplasm), no gene assigned. NOTES: added after the Biolog update (PR #149); seed:rxn08880;D-mannose 6-phosphate_P Source
- H+ [extracellular] + O-phosphoethanolamine [extracellular] ⇌ H+ [cytoplasm] + O-phosphoethanolamine [cytoplasm]. O-Phosphoryl-Ethanolamine transport in via proton symport, encoded by A0A1G4MC97_LACFM or A0A1G4MKF0_LACFM. NOTES: added after the Biolog update (PR #149); seed:rxn05716;O-phosphoethanolamine_P Source
- H+ [cytoplasm] + O-phosphoethanolamine [cytoplasm] ⇌ H+ [endoplasmic reticulum] + O-phosphoethanolamine [endoplasmic reticulum]. O-phosphoethanolamine transport, no gene assigned. NOTES: added after Gapfilling (PR #185); MNXR135002
- H+ [extracellular] + 6-phospho-D-gluconate [extracellular] ⇌ 6-phospho-D-gluconate [cytoplasm] + H+ [cytoplasm]. 6-Phospho-D-gluconate transport in/out via proton symport, no gene assigned. NOTES: added after the Biolog update (PR #149); seed:rxn05482;6-phospho-D-gluconate_P Source
- 6-phospho-D-gluconate + ADP + H+ → ATP + D-gluconate in the cytoplasm. ATP:D-Gluconate 6-phosphotransferase (EC 2.7.1.12), no gene assigned. NOTES: metabolites observed in metabolomics data (PR #156)
- ATP + D-gluconate → 6-phospho-D-gluconate + ADP + H+ in the cytoplasm. ATP:D-Gluconate 6-phosphotransferase (EC 2.7.1.12), encoded by A0A1G4MJG8_LACFM. NOTES: added after new annotation (PR #142)
- 6-phospho-D-gluconate → phosphate + D-gluconate in the cytoplasm. 6-phosphogluconate phosphatase (EC 3.1.3.-, 3.1.3.2, 3.1.3.29), no gene assigned. NOTES: metabolites observed in metabolomics data (PR #156)
- H+ [cytoplasm] + D-gluconate [cytoplasm] ⇌ H+ [extracellular] + D-gluconate [extracellular]. D-gluconate transport via proton symport, reversible, no gene assigned. NOTES: added after Gapfilling;
- H+ [extracellular] + D-mannose 1-phosphate [extracellular] ⇌ D-mannose 1-phosphate [cytoplasm] + H+ [cytoplasm]. MAN1P transport in/out via proton symport, no gene assigned. NOTES: added after the Biolog update (PR #149); seed:rxn05609;D-mannose 1-phosphate_P Source
- 2 H+ [extracellular] + diphosphate [extracellular] ⇌ diphosphate [cytoplasm] + 2 H+ [cytoplasm]. Pyrophosphate transport in via proton symport, no gene assigned. NOTES: added after the Biolog update (PR #149); seed:rxn11395;diphosphate_P Source
- choline phosphate [extracellular] ⇌ choline phosphate [cytoplasm]. Choline phosphate intracellular transport, no gene assigned. NOTES: added after the Biolog update (PR #149); bigg:CHOLPtg;choline phosphate_P Source
- H+ [extracellular] + AMP [extracellular] ⇌ AMP [cytoplasm] + H+ [cytoplasm]. AMP transport in/out via proton symport, no gene assigned. NOTES: added after the Biolog update (PR #149); seed:rxn05497;AMP_P Source
- 2',3'-cyclic AMP [extracellular] ⇌ 2',3'-cyclic AMP [cytoplasm]. 23cAMP transport via diffusion (extracellular to periplasm), no gene assigned. NOTES: added after the Biolog update (PR #149); seed:rxn07925;2',3'-cyclic AMP_P Source
- 2',3'-cyclic AMP + H+ + H2O → adenosine 2'-phosphate in the cytoplasm. ADP-ribose 2,3-cyclic phosphodiesterase (EC 3.1.4.37), encoded by A0A1G4MJB5_LACFM.
- H+ [extracellular] + adenosine 2'-phosphate [extracellular] ⇌ adenosine 2'-phosphate [cytoplasm] + H+ [cytoplasm]. Adenosine- 2'-Monophosphate transport in via proton symport, no gene assigned. NOTES: added after the Biolog update (PR #149); seed:rxn05721;CMP_P Source
- adenosine 2'-phosphate + H2O → adenosine + phosphate in the cytoplasm. alkaline phosphatase (EC 3.1.3.-), no gene assigned. NOTES: added after the Biolog update (PR #149); rhea:37343;adenosine 2'-phosphate_P Source
- H+ [extracellular] + CMP [extracellular] ⇌ CMP [cytoplasm] + H+ [cytoplasm]. CMP transport in/out via proton symport, no gene assigned. NOTES: added after the Biolog update (PR #149); seed:rxn05525;CMP_P Source
- D-Glucosamine [extracellular] ⇌ D-Glucosamine [cytoplasm]. D-glucosamine transport via diffusion (extracellular to periplasm), no gene assigned. NOTES: added after the Biolog update (PR #149); seed:rxn08593;D-Glucosamine_C Source
- ATP + D-Glucosamine → ADP + alpha-D-glucosamine 6-phosphate + H+ in the cytoplasm. ATP:D-glucosamine 6-phosphotransferase (EC 2.7.1.1), encoded by A0A1G4M6F6_LACFM. NOTES: added after new annotation (PR #142)
- 2-deoxy-D-ribose [extracellular] ⇌ 2-deoxy-D-ribose [cytoplasm]. 2-deoxy-D-ribose transport, encoded by A0A1G4MC24_LACFM or A0A1G4MC24_LACFM or Lachancea_fermentati@Seq_2144 or Lachancea_fermentati@Seq_470 or A0A1G4MC24_LACFM or A0A1G4MBI6_LACFM. NOTES: added after the Biolog update (PR #149); 2-deoxy-D-ribose_C Source
- H+ [extracellular] + L-citrulline [extracellular] ⇌ H+ [cytoplasm] + L-citrulline [cytoplasm]. L-Citrulline transport in via proton symport, encoded by A0A1G4M8R7_LACFM or A0A1G4MGP2_LACFM or A0A1G4MCW1_LACFM or A0A1G4MHF7_LACFM or A0A1G4M725_LACFM. NOTES: added after the Biolog update (PR #149); seed:rxn05674;L-citrulline_N Source
- glycerone [extracellular] ⇌ glycerone [cytoplasm]. Dihydroxyacetone transport via facilitated diffusion, no gene assigned. NOTES: added after the Biolog update (PR #149); seed:rxn05532;glycerone_C Source
- H+ [extracellular] + Ala-Leu [extracellular] ⇌ H+ [cytoplasm] + Ala-Leu [cytoplasm]. Ala-Leu transport via proton symport (extracellular to cytosol), encoded by A0A1G4M6H7_LACFM or A0A1G4M815_LACFM or A0A1G4M7C3_LACFM or A0A1G4M6K4_LACFM or A0A1G4MEJ1_LACFM. NOTES: added after the Biolog update (PR #149); Ala-Leu_N Source
- H+ [cytoplasm] + Ala-Leu [cytoplasm] ⇌ H+ [vacuole] + Ala-Leu [vacuole]. Ala-Leu transport via proton symport (cytosol to vacuole), no gene assigned. NOTES: added after the Biolog update (PR #149); Ala-Leu_N Source
- H+ [extracellular] + Ala-Gly [extracellular] ⇌ H+ [cytoplasm] + Ala-Gly [cytoplasm]. L-alanylglycine transport via proton antiport, encoded by A0A1G4M6H7_LACFM or A0A1G4M815_LACFM or A0A1G4M7C3_LACFM or A0A1G4M6K4_LACFM or A0A1G4MEJ1_LACFM. NOTES: added after the Biolog update (PR #149); seed:rxn12625;Ala-Gly_N Source
- H+ [cytoplasm] + Ala-Gly [cytoplasm] ⇌ H+ [vacuole] + Ala-Gly [vacuole]. L-alanylglycine transport via proton antiport, no gene assigned. NOTES: added after the Biolog update (PR #149); seed:rxn12625;Ala-Gly_N Source
- N-acetyl-L-glutamate [extracellular] ⇌ N-acetyl-L-glutamate [cytoplasm]. N-acetyl-L-glutamate transport, no gene assigned. NOTES: added after the Biolog update (PR #149); N-acetyl-L-glutamate_N Source
- N-acetyl-L-glutamate [cytoplasm] ⇌ N-acetyl-L-glutamate [mitochondrion]. N-acetyl-L-glutamate transport, no gene assigned. NOTES: added after the Biolog update (PR #149); N-acetyl-L-glutamate_N Source
- H+ [extracellular] + lipoamide [extracellular] ⇌ H+ [cytoplasm] + lipoamide [cytoplasm]. Lipoamide transport via proton symport, no gene assigned. NOTES: added after the Biolog update (PR #149); seed:rxn12577;lipoamide_S Source
- L-Methionine S-oxide [extracellular] ⇌ L-Methionine S-oxide [cytoplasm]. L-methionine S-oxide transport via diffusion (extracellular), no gene assigned. NOTES: added after the Biolog update (PR #149); seed:rxn08915;L-Methionine S-oxide_S Source
- hydrogen sulfide + 2 oxygen → H+ + sulphate in the cytoplasm. Hydrogen sulfide oxidation, no gene assigned. NOTES: added after the Biolog update (PR #149); general sulfur metabolism_S Source
- acetoacetate [extracellular] ⇌ acetoacetate [cytoplasm]. Acetoacetate transport via diffusion, encoded by A0A1G4MJG5_LACFM or A0A1G4MDT6_LACFM. NOTES: added after the Biolog update (PR #149); rhea:29751;acetoacetate_C Source
- 3-methyl-2-oxobutanoate → 3-hydroxy-3-methyl-2-oxobutanoate in the cytoplasm. Dihydroxy-acid dehydratase, mitochondrial, no gene assigned. NOTES: metabolites observed in metabolomics data (PR #156)
- NADPH + 2-acetyllactic acid → H+ + NADP(+) + 3-hydroxy-3-methyl-2-oxobutanoate in the cytoplasm. Ketol-acid reductoisomerase, mitochondrial, no gene assigned. NOTES: metabolites observed in metabolomics data (PR #156)
- sucrose + stachyose → 2 raffinose in the cytoplasm. stachyose synthase (EC 2.4.1.-), no gene assigned. NOTES: metabolites observed in metabolomics data (PR #156)
- H+ [extracellular] + Ca(2+) [extracellular] ⇌ H+ [cytoplasm] + Ca(2+) [cytoplasm]. Ca(2+) transport, encoded by A0A1G4MJ21_LACFM. NOTES:added for BiomassUpdate (PR #174)
- H2O [vacuole] + Ca(2+) [cytoplasm] + ATP [vacuole] → H+ [vacuole] + phosphate [vacuole] + Ca(2+) [vacuole] + ADP [vacuole]. Calcium-transporting ATPase 2 (EC 3.6.3.8) (Vacuolar Ca(2+)-ATPase), encoded by A0A1G4MBC0_LACFM. NOTES: added after new annotation (PR #142)
- H2O [Golgi] + Ca(2+) [cytoplasm] + ATP [Golgi] → H+ [Golgi] + phosphate [Golgi] + Ca(2+) [Golgi] + ADP [Golgi]. Calcium-transporting ATPase 2 (EC 3.6.3.8) (Golgi Ca(2+)-ATPase), encoded by A0A1G4M8B7_LACFM. NOTES: added after new annotation (PR #142)
- H+ [extracellular] + Cu2(+) [extracellular] ⇌ H+ [cytoplasm] + Cu2(+) [cytoplasm]. Cu2(+) transport, encoded by A0A1G4MJ21_LACFM. NOTES:added for BiomassUpdate (PR #174)
- ATP [cytoplasm] + H2O [cytoplasm] + Cu2(+) [cytoplasm] → ADP [cytoplasm] + H+ [cytoplasm] + phosphate [cytoplasm] + Cu2(+) [Golgi]. Copper-transporting ATPase (EC 3.6.3.54) (Cu(2+)-ATPase), encoded by A0A1G4MET6_LACFM. NOTES: added after new annotation (PR #142)
- H+ [extracellular] + Mn(2+) [extracellular] ⇌ H+ [cytoplasm] + Mn(2+) [cytoplasm]. Mn(2+) transport, encoded by A0A1G4M8R7_LACFM or A0A1G4MGP2_LACFM or A0A1G4MCW1_LACFM or A0A1G4MHF7_LACFM or A0A1G4M725_LACFM. NOTES:added for BiomassUpdate (PR #174)
- ATP [cytoplasm] + H2O [cytoplasm] + Mn(2+) [cytoplasm] ⇌ ADP [cytoplasm] + H+ [cytoplasm] + phosphate [cytoplasm] + Mn(2+) [endoplasmic reticulum]. Manganese-transporting ATPase 1 (EC 3.6.3.-), encoded by A0A1G4M8M8_LACFM or A0A1G4M8L7_LACFM. NOTES: added after new annotation (PR #142)
- H+ [extracellular] + Zn(2+) [extracellular] ⇌ H+ [cytoplasm] + Zn(2+) [cytoplasm]. Zn(2+) transport, encoded by A0A1G4MCA8_LACFM or A0A1G4M763_LACFM or A0A1G4MJY7_LACFM. NOTES:added for BiomassUpdate (PR #174)
- Zn(2+) [cytoplasm] ⇌ Zn(2+) [endoplasmic reticulum]. Zinc transporter YKE4, encoded by A0A1G4MBD5_LACFM. NOTES: added after new annotation (PR #142)
- H+ [extracellular] + Mg(2+) [extracellular] ⇌ H+ [cytoplasm] + Mg(2+) [cytoplasm]. Mg(2+) transport, encoded by A0A1G4M8R7_LACFM or A0A1G4MIR7_LACFM or A0A1G4MGP2_LACFM or A0A1G4MCW1_LACFM or A0A1G4MHF7_LACFM or A0A1G4M725_LACFM. NOTES:added for BiomassUpdate (PR #174)
- Mg(2+) [cytoplasm] ⇌ Mg(2+) [mitochondrion]. Magnesium transporter MRS2, mitochondrial (RNA-splicing protein MRS2), encoded by A0A1G4MCA5_LACFM or A0A1G4MI35_LACFM. NOTES: added after new annotation (PR #142)
- 3-(4-hydroxyphenyl)pyruvate [cytoplasm] + H+ [cytoplasm] ⇌ 3-(4-hydroxyphenyl)pyruvate [peroxisome] + H+ [peroxisome]. 3-(4-hydroxyphenyl)pyruvate transport, no gene assigned. NOTES: added after Gapfilling (PR #185); MNXR94845
- farnesyl diphosphate [cytoplasm] ⇌ farnesyl diphosphate [lipid particle]. farnesyl diphosphate transport, no gene assigned. NOTES: added after Gapfilling (PR #185); MNXR99646
- phosphate [cytoplasm] ⇌ phosphate [Golgi]. phosphate transport, no gene assigned. NOTES: added after Gapfilling (PR #185); MNXR102871
- UDP [cytoplasm] ⇌ UDP [Golgi]. UDP transport, no gene assigned. NOTES: added after Gapfilling (PR #185); MNXR105076
- UDP [cytoplasm] ⇌ UDP [nucleus]. UDP transport, no gene assigned. NOTES: added after Gapfilling (PR #185); MNXR105076
- (R)-acetoin [cytoplasm] + H+ [cytoplasm] ⇌ H+ [nucleus] + (R)-acetoin [nucleus]. (R)-acetoin transport, no gene assigned. NOTES: added after Gapfilling (PR #185); MNXR95426
- NAD [nucleus] + (R)-acetoin [nucleus] ⇌ H+ [cytoplasm] + diacetyl [nucleus] + NADH [nucleus]. Probable diacetyl reductase [(R)-acetoin forming] 2 (EC 1.1.1.303), encoded by A0A1G4MCD4_LACFM. NOTES: added after new annotation (PR #142)
- ATP [cytoplasm] + ADP [vacuole] ⇌ ADP [cytoplasm] + ATP [vacuole]. ATP transport (EC 2.7.4.6), no gene assigned. NOTES: added after Gapfilling (PR #185); MNXR96123
- hydrogen sulfide [cytoplasm] ⇌ hydrogen sulfide [mitochondrion]. hydrogen sulfide transport, no gene assigned. NOTES: added after Gapfilling (PR #185); MNXR100494
- ATP [cytoplasm] + ADP [endoplasmic reticulum membrane] ⇌ ADP [cytoplasm] + ATP [endoplasmic reticulum membrane]. ATP transport (EC 2.7.4.6), no gene assigned. NOTES: added after Gapfilling (PR #185); MNXR96123
- UDP-D-glucose [cytoplasm] ⇌ UDP-D-glucose [endoplasmic reticulum]. UDP-D-glucose transport, no gene assigned. NOTES: added after Gapfilling (PR #185); MNXR105071
- H2O + oxygen + urate → hydrogen peroxide + 5-hydroxyisourate in the cytoplasm. urate:oxygen oxidoreductase (EC 1.7.3.3), encoded by A0A1G4MKU5_LACFM.
- H2O + 5-hydroxyisourate → H+ + 5-hydroxy-2-oxo-4-ureido-2,5-dihydro-1H-imidazole-5-carboxylate in the cytoplasm. 5-hydroxyisourate amidohydrolase (EC 3.5.2.17), encoded by A0A1G4MKA6_LACFM.
- H2O + agmatine → putrescine + urea in the cytoplasm. Agmatine amidinohydrolase (EC 3.5.3.11), encoded by A0A1G4MCM5_LACFM or A0A1G4MI03_LACFM.
- putrescine [cytoplasm] → putrescine [extracellular]. putrescine excretion, encoded by A0A1G4MHC5_LACFM. Closed in the default model.
- H+ [cytoplasm] + putrescine [extracellular] ⇌ H+ [extracellular] + putrescine [cytoplasm]. putrescine transport, encoded by A0A1G4MD70_LACFM.
- H+ [vacuole] + putrescine [cytoplasm] ⇌ H+ [cytoplasm] + putrescine [vacuole]. putrescine transport, encoded by A0A1G4MD70_LACFM.
- H2O + oxygen + tyramine → ammonium + hydrogen peroxide + (4-hydroxyphenyl)acetaldehyde in the cytoplasm. Tyramine:oxygen oxidoreductase(deaminating)(flavin-containing) (EC 1.4.3.21, 1.4.3.4, 1.4.9.2, 1.4.99.4), encoded by A0A1G4MKP2_LACFM.
- H2O + oxygen + phenylethylamine → ammonium + hydrogen peroxide + phenylacetaldehyde in the cytoplasm. Phenethylamine:oxygen oxidoreductase (deaminating) (EC 1.4.3.21, 1.4.3.4, 1.4.3.6), encoded by A0A1G4MKP2_LACFM.
- phenylacetaldehyde [cytoplasm] ⇌ phenylacetaldehyde [extracellular]. phenylacetaldehyde transport, no gene assigned.
- phenylacetaldehyde [cytoplasm] ⇌ phenylacetaldehyde [mitochondrion]. phenylacetaldehyde transport, no gene assigned.
- H2O + oxygen + dopamine → ammonium + hydrogen peroxide + 3,4-dihydroxyphenylacetaldehyde in the cytoplasm. "4-(2-Aminoethyl)-1,2-benzenediol:oxygen oxidoreductase(deaminating)(flavin-containing)" (EC 1.4.3.21, 1.4.3.4, 1.4.9.2, 1.4.99.4), encoded by A0A1G4MKP2_LACFM.
- H2O + estrone 3-sulfate → H+ + sulphate + estrone in the cytoplasm. Estrone 3-sulfate sulfohydrolase (EC 3.1.6.1, 3.1.6.2), encoded by A0A1G4MIX1_LACFM.
- oxygen + glycolate → glyoxylate + hydrogen peroxide in the cytoplasm. glycolate:oxygen 2-oxidoreductase (EC 1.1.3.15), encoded by A0A1G4MDY2_LACFM.
- H2O + oxygen + sarcosine → formaldehyde + hydrogen peroxide + L-glycine in the cytoplasm. sarcosine:oxygen oxidoreductase (demethylating) (EC 1.5.3.1), encoded by A0A1G4MHU0_LACFM or A0A1G4M8L6_LACFM.
- 2 H+ + NADH + oxygen + salicylate → CO2 + H2O + NAD + catechol in the cytoplasm. "salicylate,DH:oxygen oxidoreductase (1-hydroxylating, decarboxylating)" (EC 1.14.13.1), encoded by A0A1G4MAE8_LACFM.
- 4-guanidinobutanoic acid + H2O → gamma-aminobutyrate + urea in the cytoplasm. 4-Guanidinobutanoate amidinohydrolase (EC 3.5.3.7), encoded by A0A1G4MCM5_LACFM or A0A1G4MI03_LACFM.
- ATP [cytoplasm] + glutathione [extracellular] + H2O [cytoplasm] → ADP [cytoplasm] + glutathione [cytoplasm] + H+ [cytoplasm] + phosphate [cytoplasm]. MNXR100447, encoded by A0A1G4M797_LACFM.
- oxygen + 3-dimethylallyl-4-hydroxyphenylpyruvate → CO2 + 3-Dimethylallyl-4-hydroxymandelic acid in the cytoplasm. R06758, encoded by A0A1G4MC90_LACFM or A0A1G4MI55_LACFM or A0A1G4MEE4_LACFM.
- ATP [cytoplasm] + H2O [cytoplasm] + L-cysteine [extracellular] → ADP [cytoplasm] + H+ [cytoplasm] + L-cysteine [cytoplasm] + phosphate [cytoplasm]. MNXR97026 (EC 3.6.3.21), encoded by A0A1G4M797_LACFM.
- H2O + beta-cellobiose ⇌ 2 beta-D-Glucose in the cytoplasm. cellobiose glucohydrolase (EC 1.3.1.21), encoded by A0A1G4MCR0_LACFM.
- ATP + beta-D-Glucose → ADP + H+ + beta-D-Glucose 6-phosphate in the cytoplasm. ATP:beta-D-glucose 6-phosphotransferase (EC 2.7.1.1), encoded by A0A1G4M6F6_LACFM. NOTES: added after new annotation (PR #142)
- H+ + NADH + phylloquinone ⇌ NAD + phylloquinol in the cytoplasm. DH:phylloquinone oxidoreductase (EC 1.14.14.1), encoded by A0A1G4ML55_LACFM.
- H2O + (1R,2S)-naphthalene 1,2-oxide ⇌ 1,2-dihydronaphthalene-1,2-diol in the cytoplasm. "(1R,2S)-naphthalene 1,2-oxide hydrolase" (EC 1.1.1.157), encoded by A0A1G4M6Z1_LACFM or A0A1G4M9R6_LACFM.
- H2O + (1S,2R)-Naphthalene 1,2-oxide ⇌ 1,2-dihydronaphthalene-1,2-diol in the cytoplasm. "(1S,2R)-naphthalene 1,2-oxide hydrolase" (EC 3.3.2.9), encoded by A0A1G4M6Z1_LACFM or A0A1G4M9R6_LACFM.
- H2O + Benzo[a]pyrene-7,8-oxide ⇌ Benzo[a]pyrene-7,8-diol in the cytoplasm. "benzo[a]pyrene-7,8-oxide hydrolase" (EC 3.3.2.9), encoded by A0A1G4M6Z1_LACFM or A0A1G4M9R6_LACFM.
- H2O + 1a,11b-Dihydro-4,9-dimethylbenz[a]anthra[3,4-b]oxirene ⇌ trans-3,4-Dihydro-3,4-dihydroxy-7,12-dimethylbenz[a]anthracene in the cytoplasm. microsomal epoxide hydrolase (EC 3.3.2.9), encoded by A0A1G4M6Z1_LACFM or A0A1G4M9R6_LACFM.
- H2O + oxygen + methylamine → ammonium + formaldehyde + hydrogen peroxide in the cytoplasm. methylamine:oxygen oxidoreductase (deaminating) (copper-containing) (EC 1.1.1.146, 1.1.1.184, 1.3.1.20), encoded by A0A1G4MKP2_LACFM.
- 3-dehydro-4-methylzymosterol + H+ + NADPH → 4alpha-methylzymosterol + NADP(+) in the cytoplasm. C-3 sterol keto reductase (4-methylzymosterol) (EC 1.1.1.270), encoded by A0A1G4MK27_LACFM. NOTES: added after Gapfilling;
- H+ + NADPH + zymosterol intermediate 2 → NADP(+) + zymosterol in the cytoplasm. C-3 sterol keto reductase (zymosterol) (EC 1.1.1.270), encoded by A0A1G4MK27_LACFM. NOTES: added after Gapfilling;
- ATP + H+ + L-2-aminoadipate + NADPH → AMP + diphosphate + L-allysine + NADP(+) in the cytoplasm. L-aminoadipate-semialdehyde dehydrogenase (NADPH) (EC 1.2.1.31, 1.2.1.95, 2.7.8.7), encoded by A0A1G4MBS0_LACFM. NOTES: added after Gapfilling;
- (S)-dihydroorotate [cytoplasm] + ubiquinone-6 [mitochondrion] ⇌ orotate [cytoplasm] + ubiquinol-6 [mitochondrion]. (S)-dihydroorotate:quinone oxidoreductase (EC 1.3.5.2), encoded by A0A1G4M7P8_LACFM. NOTES: added after Gapfilling;
- dolichyl phosphate [cytoplasm] + GDP-alpha-D-mannose [cytoplasm] → dolichyl D-mannosyl phosphate [endoplasmic reticulum] + GDP [cytoplasm]. dolichyl-phosphate D-mannosyltransferase (EC 2.4.1.83), no gene assigned. NOTES: added after Gapfilling;
- H2O + inulin → 2 D-fructose in the extracellular. MNXR115392 (EC 3.2.1.7), encoded by A0A1G4M8N0_LACFM. NOTES: added after Gapfilling;
- H+ + NADH + D-erythrulose ⇌ NAD + erythritol in the cytoplasm. MNXR121148, encoded by A0A1G4ME45_LACFM or A0A1G4MIQ7_LACFM. NOTES: added after Gapfilling;
- H+ [cytoplasm] + erythritol [cytoplasm] ⇌ H+ [extracellular] + erythritol [extracellular]. TRANS-RXNAVI-26524.ce.brachyexp.ERYTHRITOL_ERYTHRITOL, no gene assigned. NOTES: added after Gapfilling;
- ATP + D-erythrulose → ADP + H+ + D-erythrulose 4-phosphate in the cytoplasm. ATP:D-erythrulose 4-phosphotransferase (EC 2.7.1.210), encoded by A0A1G4M6C9_LACFM. NOTES: added after Gapfilling;
- H+ + NADPH + oxygen + ethylamine → acetaldehyde + ammonium + H2O + NADP(+) in the cytoplasm. MNXR118188, no gene assigned. NOTES: added after Gapfilling;
- H+ [cytoplasm] + ethylamine [cytoplasm] ⇌ H+ [extracellular] + ethylamine [extracellular]. Ethylamine transport in via proton symport, no gene assigned. NOTES: added after Gapfilling;
- H+ [cytoplasm] + Mannitol [cytoplasm] ⇌ H+ [extracellular] + Mannitol [extracellular]. TRANS-RXNAVI-26524.ce.brachyexp.MANNITOL_MANNITOL, no gene assigned. NOTES: added after Gapfilling;
- nitrate [cytoplasm] ⇌ nitrate [extracellular]. nitrate transport via diffusion (extracellular to periplasm), no gene assigned. NOTES: added after Gapfilling;
- Nitrite [extracellular] → Nitrite [cytoplasm]. nitrite transport via diffusion (extracellular to periplasm), no gene assigned. NOTES: added after Gapfilling;
- H2O + NAD + 5-oxopentanoate → 2 H+ + NADH + glutarate in the cytoplasm. glutarate-semialdehyde:NAD+ oxidoreductase (EC 1.2.1.20), no gene assigned. NOTES: added after Gapfilling;
- H+ [cytoplasm] + propane-1,2-diol [cytoplasm] ⇌ H+ [extracellular] + propane-1,2-diol [extracellular]. Propane-1,2-diol transport via proton symport, no gene assigned. NOTES: added after Gapfilling;
- beta-cellobiose [cytoplasm] ⇌ beta-cellobiose [extracellular]. MNXR96760, no gene assigned. NOTES: added after Gapfilling;
- (R)-acetoin + CoA + NAD → acetaldehyde + acetyl-CoA + H+ + NADH in the cytoplasm. acetyl-CoA:acetoin O-acetyltransferase (EC 2.3.1.190), no gene assigned. NOTES: added after Gapfilling;
- H+ [cytoplasm] + lactose [cytoplasm] ⇌ H+ [extracellular] + lactose [extracellular]. TRANS-RXN-24.cp, no gene assigned. NOTES: added after Gapfilling;
- H+ + NADPH + 2-dehydro-D-gluconate → NADP(+) + D-gluconate in the cytoplasm. D-gluconate:NADP+ 2-oxidoreductase (EC 1.1.1.215), no gene assigned. NOTES: added after Gapfilling;
- H+ [cytoplasm] + 2-dehydro-D-gluconate [cytoplasm] ⇌ H+ [extracellular] + 2-dehydro-D-gluconate [extracellular]. 2-ketogluconate transporter, no gene assigned. NOTES: added after Gapfilling;
- NAD + galactitol ⇌ H+ + NADH + L-xylo-3-hexulose in the cytoplasm. MNXR117337 (EC 1.1.1.12), encoded by A0A1G4M799_LACFM. NOTES: added after Gapfilling;
- H2O [cytoplasm] + spermidine [cytoplasm] + ubiquinone-6 [mitochondrion] → 4-aminobutanal [cytoplasm] + trimethylenediamine [cytoplasm] + ubiquinol-6 [mitochondrion]. deoxyhypusine synthase, cytosolic/mitochondrial (EC 2.5.1.46), encoded by A0A1G4MFZ6_LACFM.
- 4-aminobutanal [cytoplasm] ⇌ 4-aminobutanal [mitochondrion]. 4-aminobutanal transport, no gene assigned.
- 4-aminobutanal + H2O + NAD → gamma-aminobutyrate + 2 H+ + NADH in the cytoplasm. 4-aminobutanal:NAD+ 1-oxidoreductase; 4-aminobutyraldehyde:NAD+ oxidoreductase (EC 1.2.1.3), encoded by A0A1G4M9Y4_LACFM. NOTES: added after new annotation (PR #142)
- H2O + oxygen + trimethylenediamine → 3-aminopropanal + ammonium + hydrogen peroxide in the cytoplasm. primary-amine oxidase (EC 1.4.3.21, 1.4.3.22), encoded by A0A1G4MKP2_LACFM.
- spermidine [cytoplasm] → spermidine [extracellular]. spermidine excretion, encoded by A0A1G4MHC5_LACFM. Closed in the default model.
- H+ [cytoplasm] + spermidine [extracellular] ⇌ H+ [extracellular] + spermidine [cytoplasm]. spermidine transport, encoded by A0A1G4MBR9_LACFM or A0A1G4M8R7_LACFM or A0A1G4MGP2_LACFM or A0A1G4MCW1_LACFM or A0A1G4MD70_LACFM or A0A1G4MKV2_LACFM or A0A1G4MHF7_LACFM or A0A1G4M725_LACFM.
- H+ [vacuole] + spermidine [cytoplasm] ⇌ H+ [cytoplasm] + spermidine [vacuole]. spermidine transport, encoded by A0A1G4MD70_LACFM.
- ATP + pyridoxamine → ADP + H+ + pyridoxamine 5'-phosphate in the cytoplasm. pyridoxamine kinase, no gene assigned.
- H2O + pyridoxamine 5'-phosphate → phosphate + pyridoxamine in the cytoplasm. pyridoxamine phosphatase, no gene assigned.
- H2O + trans-2,cis-9-octadecadienoyl-CoA → CoA + H+ + (9Z,12Z)-octadecadienoate in the cytoplasm. palmitoyl-CoA hydrolase (EC 3.1.2.-, 3.1.2.2), no gene assigned. NOTES: metabolites observed in metabolomics data (PR #156)
- ATP + CoA + (9Z,12Z)-octadecadienoate → AMP + diphosphate + trans-2,cis-9-octadecadienoyl-CoA in the cytoplasm. long-chain-fatty-acid---CoA ligase (EC 6.2.1.3), no gene assigned. NOTES: metabolites observed in metabolomics data (PR #156)